Organism: Actinidia chinensis
Source: MapMan bin assignment (PLAZA 5.0)

Large subunit beta (1):
Actinidia04316

Medium subunit mu (2):
Actinidia23461, Actinidia40215

MapMan bin: Vesicle trafficking > post-Golgi trafficking > clathrin coated vesicle (CCV) machinery > AP-5 cargo adaptor complex
Identifier: 22.3.1.6
Parent bin: Vesicle trafficking > post-Golgi trafficking > clathrin coated vesicle (CCV) machinery
Child terms with annotated genes: Vesicle trafficking > post-Golgi trafficking > clathrin coated vesicle (CCV) machinery > AP-5 cargo adaptor complex > large subunit beta (AP5B) (1); Vesicle trafficking > post-Golgi trafficking > clathrin coated vesicle (CCV) machinery > AP-5 cargo adaptor complex > medium subunit mu (AP5M) (2)
